Ligand: GAL
Organism: Callithrix jacchus

Receptors in cell-cell communication lists:
1. GALR2: listed by ConnectomeDB2025; inferred from the human pair; PMID 11600206, 24517231, 9480833, 9685625, 9722565, 9832121
2. GALR3: listed by ConnectomeDB2025; inferred from the human pair; PMID 9722565, 9832121